Pathway: Fatty acid degradation - Vibrio iocasae
KEGG pathway vic00071
Organism: Vibrio iocasae (Prokaryotes > Bacteria > other Gammaproteobacteria > Vibrio)
Derived from the reference map by orthology, which does not show that the pathway is active here.
Only part of this genome's gene assignments is listed here.
Class: Metabolism > Lipid metabolism

[beta-Oxidation (module M00087, complete in this genome)]
(1) Palmitoyl-CoA => trans-Hexadec-2-enoyl-CoA. Reaction R01279.
(2) trans-Hexadec-2-enoyl-CoA <=> (S)-3-Hydroxyhexadecanoyl-CoA. (S)-3-Hydroxyhexadecanoyl-CoA <=> trans-Hexadec-2-enoyl-CoA + H2O (R04738, EC 4.2.1.17). Catalysed by 3-hydroxyacyl-CoA dehydrogenase / enoyl-CoA hydratase / 3-hydroxybutyryl-CoA epimerase: fadJ (SNR28_21710); 3-hydroxyacyl-CoA dehydrogenase / enoyl-CoA hydratase / 3-hydroxybutyryl-CoA epimerase / enoyl-CoA isomerase: fadB (SNR28_09580).
(3) (S)-3-Hydroxyhexadecanoyl-CoA <=> 3-Oxopalmitoyl-CoA. (S)-3-Hydroxyhexadecanoyl-CoA + NAD+ <=> 3-Oxopalmitoyl-CoA + NADH + H+ (R04737, EC 1.1.1.35). Catalysed by 3-hydroxyacyl-CoA dehydrogenase / enoyl-CoA hydratase / 3-hydroxybutyryl-CoA epimerase: fadJ; 3-hydroxyacyl-CoA dehydrogenase / enoyl-CoA hydratase / 3-hydroxybutyryl-CoA epimerase / enoyl-CoA isomerase: fadB.
(4) 3-Oxopalmitoyl-CoA <=> Tetradecanoyl-CoA + Acetyl-CoA. Tetradecanoyl-CoA + Acetyl-CoA <=> CoA + 3-Oxopalmitoyl-CoA (R03991, EC 2.3.1.16). Catalysed by acetyl-CoA acyltransferase: fadA (SNR28_09575), fadI (SNR28_21715).
(5) Tetradecanoyl-CoA => trans-Tetradec-2-enoyl-CoA. Reaction R03990.
(6) trans-Tetradec-2-enoyl-CoA <=> (S)-3-Hydroxytetradecanoyl-CoA. (S)-3-Hydroxytetradecanoyl-CoA <=> trans-Tetradec-2-enoyl-CoA + H2O (R04740, EC 4.2.1.17). Catalysed by 3-hydroxyacyl-CoA dehydrogenase / enoyl-CoA hydratase / 3-hydroxybutyryl-CoA epimerase: fadJ; 3-hydroxyacyl-CoA dehydrogenase / enoyl-CoA hydratase / 3-hydroxybutyryl-CoA epimerase / enoyl-CoA isomerase: fadB.
(7) (S)-3-Hydroxytetradecanoyl-CoA <=> 3-Oxotetradecanoyl-CoA. (S)-3-Hydroxytetradecanoyl-CoA + NAD+ <=> 3-Oxotetradecanoyl-CoA + NADH (R04739, EC 1.1.1.35). Catalysed by 3-hydroxyacyl-CoA dehydrogenase / enoyl-CoA hydratase / 3-hydroxybutyryl-CoA epimerase: fadJ; 3-hydroxyacyl-CoA dehydrogenase / enoyl-CoA hydratase / 3-hydroxybutyryl-CoA epimerase / enoyl-CoA isomerase: fadB.
(8) 3-Oxotetradecanoyl-CoA <=> Lauroyl-CoA + Acetyl-CoA. Lauroyl-CoA + Acetyl-CoA <=> CoA + 3-Oxotetradecanoyl-CoA (R03858, EC 2.3.1.16). Catalysed by acetyl-CoA acyltransferase: fadA, fadI.
(9) Lauroyl-CoA => 2-trans-Dodecenoyl-CoA. Reaction R03857.
(10) 2-trans-Dodecenoyl-CoA <=> (S)-3-Hydroxydodecanoyl-CoA. (S)-3-Hydroxydodecanoyl-CoA <=> 2-trans-Dodecenoyl-CoA + H2O (R04170, EC 4.2.1.17). Catalysed by 3-hydroxyacyl-CoA dehydrogenase / enoyl-CoA hydratase / 3-hydroxybutyryl-CoA epimerase: fadJ; 3-hydroxyacyl-CoA dehydrogenase / enoyl-CoA hydratase / 3-hydroxybutyryl-CoA epimerase / enoyl-CoA isomerase: fadB.
(11) (S)-3-Hydroxydodecanoyl-CoA <=> 3-Oxododecanoyl-CoA. (S)-3-Hydroxydodecanoyl-CoA + NAD+ <=> 3-Oxododecanoyl-CoA + NADH + H+ (R04741, EC 1.1.1.35). Catalysed by 3-hydroxyacyl-CoA dehydrogenase / enoyl-CoA hydratase / 3-hydroxybutyryl-CoA epimerase: fadJ; 3-hydroxyacyl-CoA dehydrogenase / enoyl-CoA hydratase / 3-hydroxybutyryl-CoA epimerase / enoyl-CoA isomerase: fadB.
(12) 3-Oxododecanoyl-CoA <=> Decanoyl-CoA + Acetyl-CoA. Decanoyl-CoA + Acetyl-CoA <=> CoA + 3-Oxododecanoyl-CoA (R04742, EC 2.3.1.16). Catalysed by acetyl-CoA acyltransferase: fadA, fadI.
(13) Decanoyl-CoA => trans-Dec-2-enoyl-CoA. Reaction R04754.
(14) trans-Dec-2-enoyl-CoA <=> (S)-Hydroxydecanoyl-CoA. (S)-Hydroxydecanoyl-CoA <=> trans-Dec-2-enoyl-CoA + H2O (R04744, EC 4.2.1.17). Catalysed by 3-hydroxyacyl-CoA dehydrogenase / enoyl-CoA hydratase / 3-hydroxybutyryl-CoA epimerase: fadJ; 3-hydroxyacyl-CoA dehydrogenase / enoyl-CoA hydratase / 3-hydroxybutyryl-CoA epimerase / enoyl-CoA isomerase: fadB.
(15) (S)-Hydroxydecanoyl-CoA <=> 3-Oxodecanoyl-CoA. Reaction R04743.
(16) 3-Oxodecanoyl-CoA <=> Octanoyl-CoA + Acetyl-CoA. Octanoyl-CoA + Acetyl-CoA <=> CoA + 3-Oxodecanoyl-CoA (R03778, EC 2.3.1.16). Catalysed by acetyl-CoA acyltransferase: fadA, fadI.
(17) Octanoyl-CoA => trans-Oct-2-enoyl-CoA. Reaction R03777.
(18) trans-Oct-2-enoyl-CoA <=> (S)-3-Hydroxyoctanoyl-CoA. (S)-3-Hydroxyoctanoyl-CoA <=> trans-Oct-2-enoyl-CoA + H2O (R04746, EC 4.2.1.17). Catalysed by 3-hydroxyacyl-CoA dehydrogenase / enoyl-CoA hydratase / 3-hydroxybutyryl-CoA epimerase: fadJ; 3-hydroxyacyl-CoA dehydrogenase / enoyl-CoA hydratase / 3-hydroxybutyryl-CoA epimerase / enoyl-CoA isomerase: fadB.
(19) (S)-3-Hydroxyoctanoyl-CoA <=> 3-Oxooctanoyl-CoA. (S)-3-Hydroxyoctanoyl-CoA + NAD+ <=> 3-Oxooctanoyl-CoA + NADH + H+ (R04745, EC 1.1.1.35). Catalysed by 3-hydroxyacyl-CoA dehydrogenase / enoyl-CoA hydratase / 3-hydroxybutyryl-CoA epimerase: fadJ; 3-hydroxyacyl-CoA dehydrogenase / enoyl-CoA hydratase / 3-hydroxybutyryl-CoA epimerase / enoyl-CoA isomerase: fadB.
(20) 3-Oxooctanoyl-CoA <=> Hexanoyl-CoA + Acetyl-CoA. Hexanoyl-CoA + Acetyl-CoA <=> CoA + 3-Oxooctanoyl-CoA (R04747, EC 2.3.1.16). Catalysed by acetyl-CoA acyltransferase: fadA, fadI.
(21) Hexanoyl-CoA => trans-Hex-2-enoyl-CoA. Reaction R04751.
(22) trans-Hex-2-enoyl-CoA <=> (S)-Hydroxyhexanoyl-CoA. (S)-Hydroxyhexanoyl-CoA <=> trans-Hex-2-enoyl-CoA + H2O (R04749, EC 4.2.1.17). Catalysed by 3-hydroxyacyl-CoA dehydrogenase / enoyl-CoA hydratase / 3-hydroxybutyryl-CoA epimerase: fadJ; 3-hydroxyacyl-CoA dehydrogenase / enoyl-CoA hydratase / 3-hydroxybutyryl-CoA epimerase / enoyl-CoA isomerase: fadB.
(23) (S)-Hydroxyhexanoyl-CoA <=> 3-Oxohexanoyl-CoA. (S)-Hydroxyhexanoyl-CoA + NAD+ <=> 3-Oxohexanoyl-CoA + NADH + H+ (R04748, EC 1.1.1.35). Catalysed by 3-hydroxyacyl-CoA dehydrogenase / enoyl-CoA hydratase / 3-hydroxybutyryl-CoA epimerase: fadJ; 3-hydroxyacyl-CoA dehydrogenase / enoyl-CoA hydratase / 3-hydroxybutyryl-CoA epimerase / enoyl-CoA isomerase: fadB.
(24) 3-Oxohexanoyl-CoA <=> Butanoyl-CoA + Acetyl-CoA. Acetyl-CoA + Butanoyl-CoA <=> CoA + 3-Oxohexanoyl-CoA (R01177, EC 2.3.1.16). Catalysed by acetyl-CoA acyltransferase: fadA, fadI.
(25) Butanoyl-CoA => Crotonoyl-CoA. Reaction R01175.
(26) Crotonoyl-CoA <=> (S)-3-Hydroxybutanoyl-CoA. (S)-3-Hydroxybutanoyl-CoA <=> Crotonoyl-CoA + H2O (R03026, EC 4.2.1.17). Catalysed by 3-hydroxyacyl-CoA dehydrogenase / enoyl-CoA hydratase / 3-hydroxybutyryl-CoA epimerase: fadJ; 3-hydroxyacyl-CoA dehydrogenase / enoyl-CoA hydratase / 3-hydroxybutyryl-CoA epimerase / enoyl-CoA isomerase: fadB.
(27) (S)-3-Hydroxybutanoyl-CoA <=> Acetoacetyl-CoA. (S)-3-Hydroxybutanoyl-CoA + NAD+ <=> Acetoacetyl-CoA + NADH + H+ (R01975, EC 1.1.1.35). Catalysed by 3-hydroxyacyl-CoA dehydrogenase / enoyl-CoA hydratase / 3-hydroxybutyryl-CoA epimerase: fadJ; 3-hydroxyacyl-CoA dehydrogenase / enoyl-CoA hydratase / 3-hydroxybutyryl-CoA epimerase / enoyl-CoA isomerase: fadB.
(28) Acetoacetyl-CoA <=> Acetyl-CoA. 2 Acetyl-CoA <=> CoA + Acetoacetyl-CoA (R00238, EC 2.3.1.16). Catalysed by acetyl-CoA acyltransferase: fadA, fadI.

[Further reactions]
Hexadecanoic acid <=> Palmitoyl-CoA. ATP + Hexadecanoic acid + CoA <=> AMP + Palmitoyl-CoA + Diphosphate (R01280, EC 6.2.1.3). Catalysed by long-chain-fatty-acid---CoA ligase: SNR28_11195.
(S)-3-Hydroxybutanoyl-CoA <=> (R)-3-Hydroxybutanoyl-CoA (R03276, EC 5.1.2.3). Catalysed by 3-hydroxyacyl-CoA dehydrogenase / enoyl-CoA hydratase / 3-hydroxybutyryl-CoA epimerase: fadJ; 3-hydroxyacyl-CoA dehydrogenase / enoyl-CoA hydratase / 3-hydroxybutyryl-CoA epimerase / enoyl-CoA isomerase: fadB.
cis,cis-3,6-Dodecadienoyl-CoA <=> trans,cis-Lauro-2,6-dienoyl-CoA (R04756, EC 5.3.3.8). Catalysed by 3-hydroxyacyl-CoA dehydrogenase / enoyl-CoA hydratase / 3-hydroxybutyryl-CoA epimerase / enoyl-CoA isomerase: fadB.
Primary alcohol <=> Aldehyde. Primary alcohol + NAD+ <=> Aldehyde + NADH + H+ (R00623, EC 1.1.1.1). Catalysed by acetaldehyde dehydrogenase / alcohol dehydrogenase: adhE (SNR28_21135).

[Modules complete in this genome]
beta-Oxidation, acyl-CoA synthesis (M00086)
beta-Oxidation (M00087)
